Pathway: Lipopolysaccharide biosynthesis - Roseomonas marmotae
KEGG pathway rmt00540
Organism: Roseomonas marmotae (Prokaryotes > Bacteria > Alphaproteobacteria > Roseomonas)
Derived from the reference map by orthology, which does not show that the pathway is active here.
Class: Metabolism > Glycan biosynthesis and metabolism

Lipopolysaccharide (LPS) is the major component of the outer membrane of Gram-negative bacteria consisting of three domains: a hydrophobic anchor called lipid A, a non-repeating core oligosaccharide (OS) and a repetitive glycan polymer called O-antigen or O-polysaccharide (O-PS). The enzymes for the biosynthesis of lipid A are well conserved among Gram-negative bacterial species. The core OS connecting lipid A with O-antigen is divided into inner and outer parts. Five core types, K-12 and R1-R4, are identified in Escherichia coli, with the common inner part composed of Kdo (ketodeoxyoctulosonic acid) and Hep (heptose) residues and the outer part made of various sugar residues. O-antigen is the most variable part used for serotyping of pathogenic Escherichia coli, where about 170 types are known. All three domains are involved in toxicity, pathogenicity, antimicrobial resistance and other activities.

## KDO2-lipid A biosynthesis, Raetz pathway, LpxL-LpxM type (module M00060, partly present)
1) UDP-N-acetyl-alpha-D-glucosamine => UDP-3-O-(3-hydroxytetradecanoyl)-N-acetylglucosamine. (3R)-3-Hydroxytetradecanoyl-[acyl-carrier protein] + UDP-N-acetyl-alpha-D-glucosamine <=> Acyl-carrier protein + UDP-3-O-(3-hydroxytetradecanoyl)-N-acetylglucosamine (R04567, EC 2.3.1.129). Catalysed by UDP-N-acetylglucosamine acyltransferase: lpxA (IAI58_09900).
2) UDP-3-O-(3-hydroxytetradecanoyl)-N-acetylglucosamine => UDP-3-O-(3-hydroxytetradecanoyl)-D-glucosamine. UDP-3-O-(3-hydroxytetradecanoyl)-N-acetylglucosamine + H2O <=> UDP-3-O-(3-hydroxytetradecanoyl)-D-glucosamine + Acetate (R04587, EC 3.5.1.108). Catalysed by UDP-3-O-[3-hydroxymyristoyl] N-acetylglucosamine deacetylase: IAI58_08135.
3) UDP-3-O-(3-hydroxytetradecanoyl)-D-glucosamine => UDP-2,3-bis(3-hydroxytetradecanoyl)glucosamine. UDP-3-O-(3-hydroxytetradecanoyl)-D-glucosamine + (3R)-3-Hydroxytetradecanoyl-[acyl-carrier protein] <=> UDP-2,3-bis(3-hydroxytetradecanoyl)glucosamine + Acyl-carrier protein (R04550, EC 2.3.1.191). Catalysed by UDP-3-O-[3-hydroxymyristoyl] glucosamine N-acyltransferase: lpxD (IAI58_09890).
4) UDP-2,3-bis(3-hydroxytetradecanoyl)glucosamine => Lipid X. UDP-2,3-bis(3-hydroxytetradecanoyl)glucosamine + H2O <=> UMP + Lipid X (R04549, EC 3.6.1.54). Catalysed by UDP-2,3-diacylglucosamine hydrolase: lpxI (IAI58_09905).
5) UDP-2,3-bis(3-hydroxytetradecanoyl)glucosamine + Lipid X => Lipid A disaccharide. UDP-2,3-bis(3-hydroxytetradecanoyl)glucosamine + Lipid X <=> UDP + Lipid A disaccharide (R04606, EC 2.4.1.182). Catalysed by lipid-A-disaccharide synthase: lpxB (IAI58_14105).
6) Lipid A disaccharide => 2,3,2'3'-Tetrakis(3-hydroxytetradecanoyl)-D-glucosaminyl-1,6-beta-D-glucosamine 1,4'-bisphosphate. ATP + Lipid A disaccharide <=> ADP + 2,3,2'3'-Tetrakis(3-hydroxytetradecanoyl)-D-glucosaminyl-1,6-beta-D-glucosamine 1,4'-bisphosphate (R04657, EC 2.7.1.130). Catalysed by tetraacyldisaccharide 4'-kinase: lpxK (IAI58_16330).
7) 2,3,2'3'-Tetrakis(3-hydroxytetradecanoyl)-D-glucosaminyl-1,6-beta-D-glucosamine 1,4'-bisphosphate => 3-Deoxy-D-manno-octulosonyl-lipid IV(A). 2,3,2'3'-Tetrakis(3-hydroxytetradecanoyl)-D-glucosaminyl-1,6-beta-D-glucosamine 1,4'-bisphosphate + CMP-3-deoxy-D-manno-octulosonate <=> 3-Deoxy-D-manno-octulosonyl-lipid IV(A) + CMP (R04658, EC 2.4.99.12). Catalysed by 3-deoxy-D-manno-octulosonic-acid transferase: IAI58_16325.
8) 3-Deoxy-D-manno-octulosonyl-lipid IV(A) => KDO2-lipid IVA. 3-Deoxy-D-manno-octulosonyl-lipid IV(A) + CMP-3-deoxy-D-manno-octulosonate <=> KDO2-lipid IVA + CMP (R05074, EC 2.4.99.13). Catalysed by 3-deoxy-D-manno-octulosonic-acid transferase: IAI58_16325.
9) KDO2-lipid IVA => Lauroyl-KDO2-lipid IV(A). Dodecanoyl-[acyl-carrier protein] + KDO2-lipid IVA <=> Lauroyl-KDO2-lipid IV(A) + Acyl-carrier protein (R05146, EC 2.3.1.241). Catalysed by Kdo2-lipid IVA lauroyltransferase/acyltransferase: IAI58_05425, IAI58_12255.
10) Lauroyl-KDO2-lipid IV(A) => KDO2-lipid A. Reaction R05075. No gene is listed for this step.

## Further reactions
4'-Dephosphorylated 1-PEtN-KDO-lipid A => H. pylori KDO-lipid A. 4'-Dephosphorylated 1-PEtN-KDO-lipid A + H2O <=> H. pylori KDO-lipid A + (R)-3-(Tetradecanoyloxy)hexadecanoic acid (R12204, EC 3.1.1.-). Catalysed by lipid A 3-O-deacylase: IAI58_11270.
KDO2-lipid A => 3'-O-Deacylated KDO2-lipid A. KDO2-lipid A + H2O <=> 3'-O-Deacylated KDO2-lipid A + (R)-3-(Tetradecanoyloxy)tetradecanoic acid (R12196, EC 3.1.1.-). Catalysed by lipid A 3-O-deacylase: IAI58_11270.
Octadecanoyl-[acyl-carrier protein] + H. pylori KDO2-lipid IVA <=> Stearoyl-KDO2-lipid IVA + Acyl-carrier protein (R12193, EC 2.3.1.-). Catalysed by Kdo2-lipid IVA lauroyltransferase/acyltransferase: IAI58_05425, IAI58_12255.
3-Deoxy-D-manno-octulosonyl-lipid IV(A) + CMP-3-deoxy-D-manno-octulosonate <=> Di[3-deoxy-D-manno-octulosonyl]-lipid IV(A) + CMP (R06285, EC 2.4.99.13). Catalysed by 3-deoxy-D-manno-octulosonic-acid transferase: IAI58_16325.

## Compounds on the reference map, across all species
UDP-N-acetyl-alpha-D-glucosamine; Acyl-carrier protein; 3-Deoxy-D-manno-octulosonate; Octadecanoyl-[acyl-carrier protein]; CMP-3-deoxy-D-manno-octulosonate; UDP-2,3-bis(3-hydroxytetradecanoyl)glucosamine; UDP-3-O-(3-hydroxytetradecanoyl)-N-acetylglucosamine; Lipid X; 2,3,2'3'-Tetrakis(3-hydroxytetradecanoyl)-D-glucosaminyl-1,6-beta-D-glucosamine 1,4'-bisphosphate; Lipid A disaccharide; Dodecanoyl-[acyl-carrier protein]; Tetradecanoyl-[acp]; UDP-3-O-(3-hydroxytetradecanoyl)-D-glucosamine; 3-Deoxy-D-manno-octulosonyl-lipid IV(A); KDO2-lipid IVA; KDO2-lipid A; Lauroyl-KDO2-lipid IV(A); ADP-L-glycero-beta-D-manno-heptose; Undecaprenyl phosphate alpha-L-Ara4N; 4-O-Phospho-alpha-Kdo-(2->6)-lipid IVA; Lipid IIA; alpha-Kdo-(2->4)-alpha-Kdo-(2->6)-[4-P-L-Ara4N]-lipid A; (9Z)-Hexadec-9-enoyl-KDO2-lipid IV(A); KDO2-lipid A 1-diphosphate; PEtN-KDO2-lipid A; KDO2-lipid A 1-(2-aminoethyl diphosphate); KDO2-lipid A 1,4'-bis(2-aminoethyl diphosphate); Lipid IVB; Deacyl-lipid IVB; Deacyl-lipid IVA; H. pylori KDO2-lipid A; Palmitoleoyl-myristoyl-KDO2-lipid A; 3'-O-Deacylated KDO2-lipid A; C16-KDO2-lipid A; 1-Dephospho-KDO2-lipid A; 1-PEtN-KDO2-lipid A; 1-PEtN-KDO-lipid A; 4'-Dephosphorylated 1-PEtN-KDO-lipid A; H. pylori KDO-lipid A; Stearoyl-KDO2-lipid IVA; Lipid IIB; (S)-2-Hydroxymyristate-modified lipid A; H. pylori KDO2-lipid IVA

## Related pathways
Amino sugar and nucleotide sugar metabolism; Biosynthesis of various nucleotide sugars
